Organism: Hymenobacter glacialis. Proteins placed by automatic annotation (unreviewed entries).

Sub-pathway: glutaryl-CoA from L-lysine
Step 6 of 6: dihydrolipoyllysine-residue succinyltransferase (EC 2.3.1.61). Genes: BEN48_04040 (A0A1G1SWE0)
  N(6)-[(R)-dihydrolipoyl]-L-lysyl-[protein] + succinyl-CoA = N(6)-[(R)-S(8)-succinyldihydrolipoyl]-L-lysyl-[protein] + CoA [RHEA:15213]

Pathway: L-lysine degradation via saccharopine pathway (amino-acid degradation) in Hymenobacter glacialis.
